Pathway: Glutathione metabolism - Flavobacterium enshiense
KEGG pathway feh00480
Organism: Flavobacterium enshiense (Prokaryotes > Bacteria > Bacteroidota > Flavobacterium)
The steps and any description are KEGG's general ones. This genome's genes are matched to them by orthology.
Class: Metabolism > Metabolism of other amino acids

Reactions
  Glutathione => Glutathione disulfide. Hydrogen peroxide + 2 Glutathione <=> Glutathione disulfide + 2 H2O (R00274, EC 1.11.1.9). Catalysed by glutathione peroxidase: LZF87_13220.
  Cys-Gly => Glycine + L-Cysteine. Cys-Gly + H2O <=> L-Cysteine + Glycine (R00899, EC 3.4.11.2, 3.4.13.-). Catalysed by aminopeptidase N: LZF87_11055; dipeptidase D: LZF87_13725.
  R-S-Cysteinylglycine => S-Substituted L-cysteine + Glycine. R-S-Cysteinylglycine + H2O <=> S-Substituted L-cysteine + Glycine (R04951, EC 3.4.11.2, 3.4.13.-). Catalysed by aminopeptidase N: LZF87_11055; dipeptidase D: LZF87_13725.
  NADP+ => NADPH. Isocitrate + NADP+ <=> 2-Oxoglutarate + CO2 + NADPH + H+ (R00267, EC 1.1.1.42). Catalysed by isocitrate dehydrogenase: LZF87_13430.
